Organism: Tepidimonas sediminis. Proteins placed by automatic annotation (unreviewed entries).

Sub-pathway: 2-hydroxy-3-oxobutyl phosphate from D-ribulose 5-phosphate
Step 1 of 1: 3,4-dihydroxy-2-butanone-4-phosphate synthase (EC 4.1.99.12). Genes: ribBA (Tsedi_01510, A0A554WNW9)
  D-ribulose 5-phosphate = (2S)-2-hydroxy-3-oxobutyl phosphate + formate + H(+) [RHEA:18457]

Sub-pathway: 5-amino-6-(D-ribitylamino)uracil from GTP
Step 2 of 4: diaminohydroxyphosphoribosylaminopyrimidine deaminase (EC 3.5.4.26); 5-amino-6-(5-phosphoribosylamino)uracil reductase (EC 1.1.1.193). Genes: ribD (Tsedi_01664, A0A554WND8)
  2,5-diamino-6-hydroxy-4-(5-phosphoribosylamino)-pyrimidine + H2O + H(+) = 5-amino-6-(5-phospho-D-ribosylamino)uracil + NH4(+) [RHEA:21868]
  5-amino-6-(5-phospho-D-ribitylamino)uracil + NADP(+) = 5-amino-6-(5-phospho-D-ribosylamino)uracil + NADPH + H(+) [RHEA:17845]

Sub-pathway: riboflavin from 2-hydroxy-3-oxobutyl phosphate and 5-amino-6-(D-ribitylamino)uracil
Step 1 of 2: 6,7-dimethyl-8-ribityllumazine synthase (EC 2.5.1.78). Genes: ribH (Tsedi_01511, A0A554WNW5)
  (2S)-2-hydroxy-3-oxobutyl phosphate + 5-amino-6-(D-ribitylamino)uracil = 6,7-dimethyl-8-(1-D-ribityl)lumazine + phosphate + 2 H2O + H(+) [RHEA:26152]

Pathway: riboflavin biosynthesis (cofactor biosynthesis) in Tepidimonas sediminis.
